Pyridoxine 5'-phosphate biosynthesis in Novosphingobium mathurense

Class: Cofactor biosynthesis. Proteins placed by automatic annotation (unreviewed entries).

Sub-pathway: pyridoxine 5'-phosphate from D-erythrose 4-phosphate
Step 4 of 5: 4-hydroxythreonine-4-phosphate dehydrogenase (EC 1.1.1.262). Genes: pdxA (SAMN06295987_101495, A0A1U6GUD1)
  4-(phosphooxy)-L-threonine + NAD(+) = 3-amino-2-oxopropyl phosphate + CO2 + NADH [RHEA:32275]
Step 5 of 5: pyridoxine 5'-phosphate synthase (EC 2.6.99.2). Genes: pdxJ (SAMN06295987_106114, A0A1U6IG50)
  3-amino-2-oxopropyl phosphate + 1-deoxy-D-xylulose 5-phosphate = pyridoxine 5'-phosphate + phosphate + 2 H2O + H(+) [RHEA:15265]
